Photosynthesis > photophosphorylation > photosystem II > photosynthetic acclimation > regulatory phosphorylation
Calamus simplicifolius, MapMan bin assignment (PLAZA 5.0)

Identifier: 1.1.1.5.1
Parent bin: Photosynthesis > photophosphorylation > photosystem II > photosynthetic acclimation
Child terms with annotated genes: Photosynthesis > photophosphorylation > photosystem II > photosynthetic acclimation > regulatory phosphorylation > protein kinase (STN7) (2); Photosynthesis > photophosphorylation > photosystem II > photosynthetic acclimation > regulatory phosphorylation > protein kinase (STN8) (1); Photosynthesis > photophosphorylation > photosystem II > photosynthetic acclimation > regulatory phosphorylation > phosphatase (PPH1/TAP38) (1); Photosynthesis > photophosphorylation > photosystem II > photosynthetic acclimation > regulatory phosphorylation > phosphatase (PBCP) (1)

Photosynthesis > photophosphorylation > photosystem II > photosynthetic acclimation > regulatory phosphorylation > protein kinase (STN7) (2):
CALSI_Maker00022424, CALSI_Maker00015685

Photosynthesis > photophosphorylation > photosystem II > photosynthetic acclimation > regulatory phosphorylation > protein kinase (STN8) (1):
CALSI_Maker00016004

Photosynthesis > photophosphorylation > photosystem II > photosynthetic acclimation > regulatory phosphorylation > phosphatase (PPH1/TAP38) (1):
CALSI_Maker00022955

Photosynthesis > photophosphorylation > photosystem II > photosynthetic acclimation > regulatory phosphorylation > phosphatase (PBCP) (1):
CALSI_Maker00040264
